5-phospho-alpha-D-ribose 1-diphosphate biosynthesis in Photobacterium indicum

Class: Metabolic intermediate biosynthesis. Proteins placed by automatic annotation (unreviewed entries).

Sub-pathway: 5-phospho-alpha-D-ribose 1-diphosphate from D-ribose 5-phosphate (route I)
Step 1 of 1: ribose-phosphate diphosphokinase (EC 2.7.6.1). Genes: prs (C9J47_14200, A0A2T3L8G1)
  D-ribose 5-phosphate + ATP = 5-phospho-alpha-D-ribose 1-diphosphate + AMP + H(+) [RHEA:15609]

Sub-pathway: 5-phospho-alpha-D-ribose 1-diphosphate from D-ribose 5-phosphate (route II)
Step 3 of 3: ribose 1,5-bisphosphate phosphokinase (EC 2.7.4.23). Genes: phnN (C9J47_02695, A0A2T3LDN0)
  alpha-D-ribose 1,5-bisphosphate + ATP = 5-phospho-alpha-D-ribose 1-diphosphate + ADP [RHEA:20109]

Not placed at a step:
Member: phosphopentomutase (EC 5.4.2.7). Genes: deoB (C9J47_19295, A0A2T3L553)
  2-deoxy-alpha-D-ribose 1-phosphate = 2-deoxy-D-ribose 5-phosphate [RHEA:27658]
  alpha-D-ribose 1-phosphate = D-ribose 5-phosphate [RHEA:18793]
